(R)-pantothenate biosynthesis in Qipengyuania vulgaris

Class: Cofactor biosynthesis. Proteins placed by automatic annotation (unreviewed entries).

Sub-pathway: (R)-pantoate from 3-methyl-2-oxobutanoate
Step 1 of 2: 3-methyl-2-oxobutanoate hydroxymethyltransferase (EC 2.1.2.11). Genes: panB (GRI69_00885, A0A844XP43)
  (6R)-5,10-methylene-5,6,7,8-tetrahydrofolate + 3-methyl-2-oxobutanoate + H2O = 2-dehydropantoate + (6S)-5,6,7,8-tetrahydrofolate [RHEA:11824]

Sub-pathway: (R)-pantothenate from (R)-pantoate and beta-alanine
Step 1 of 1: pantoate--beta-alanine ligase (AMP-forming) (EC 6.3.2.1). Genes: panC (GRI69_07705, A0A844XSZ9)
  (R)-pantoate + beta-alanine + ATP = (R)-pantothenate + AMP + diphosphate + H(+) [RHEA:10912]
